TCA cycle in Intrasporangium calvum DSM 43043

Genome GCF_000184685.1 (Actinomycetota); 13 of 16 orthologous groups present.

- GltA, Citrate synthase (COG0372; EC 2.3.3.16): INTCA_RS03770 (WP_013491612.1, 373 aa), INTCA_RS04135 (WP_041307255.1, 421 aa), INTCA_RS13195 (WP_013493425.1, 426 aa)
- AcnA, Aconitase A (COG1048; EC 4.2.1.3): INTCA_RS09785 (WP_013492753.1, 934 aa)
- IcdM, Isocitrate dehydrogenase (COG2838; EC 1.1.1.42): INTCA_RS02810 (WP_013491422.1, 734 aa)
- LeuB, Isocitrate dehydrogenase (COG0473; EC 1.1.1.42): INTCA_RS11955 (WP_013493177.1, 357 aa)
- SucA, 2-oxoglutarate dehydrogenase complex, dehydrogenase (E1) component (COG0567; EC 1.2.4.2): INTCA_RS12565 (WP_013493298.1, 1295 aa)
- SucD, Succinyl-CoA synthetase, alpha subunit (COG0074; EC 6.2.1.5): INTCA_RS05345 (WP_013491904.1, 297 aa), INTCA_RS05475 (WP_013491927.1, 989 aa)
- SucC, Succinyl-CoA synthetase, beta subunit (COG0045; EC 6.2.1.5): INTCA_RS05340 (WP_013491903.1, 396 aa)
- SdhA, Succinate dehydrogenase, flavoprotein subunit (COG1053; EC 1.3.5.1): INTCA_RS06030 (WP_013492036.1, 660 aa), INTCA_RS15945 (WP_013493954.1, 459 aa), INTCA_RS15955 (WP_013493956.1, 501 aa)
- SdhB/FrdB, Succinate dehydrogenase, Fe-S protein subunit (COG0479; EC 1.3.5.1): INTCA_RS06025 (WP_041307319.1, 247 aa)
- TtdA, Fumarate hydratase class I, N-terminal domain (COG1951; EC 4.2.1.2): INTCA_RS13645 (WP_041307751.1, 574 aa)
- FumA, Fumarate hydratase class I, C-terminal domain (COG1838; EC 4.2.1.2): INTCA_RS13645 (WP_041307751.1, 574 aa)
- FumC, Fumarase hydratase, class II (COG0114; EC 4.2.1.2): INTCA_RS03550 (WP_013491567.1, 472 aa)
- Mdh, Malate dehydrogenase (COG0039; EC 1.1.1.37): INTCA_RS05630 (WP_041307301.1, 326 aa), INTCA_RS16740 (WP_013494110.1, 321 aa)
Not found in this genome: AcnB (COG1049), Icd (COG0538), AllD (COG2055)
